Organism: Gordonia soli NBRC 108243. Proteins placed by automatic annotation (unreviewed entries).

Sub-pathway: succinyl-CoA from 2-oxoglutarate (dehydrogenase route)
Step 1 of 1: dihydrolipoyllysine-residue succinyltransferase (EC 2.3.1.61); oxoglutarate dehydrogenase (succinyl-transferring) (EC 1.2.4.2). Genes: sucA (GS4_41_00300, M0QQW3)
  N(6)-[(R)-dihydrolipoyl]-L-lysyl-[protein] + succinyl-CoA = N(6)-[(R)-S(8)-succinyldihydrolipoyl]-L-lysyl-[protein] + CoA [RHEA:15213]
  N(6)-[(R)-lipoyl]-L-lysyl-[protein] + 2-oxoglutarate + H(+) = N(6)-[(R)-S(8)-succinyldihydrolipoyl]-L-lysyl-[protein] + CO2 [RHEA:12188]

Sub-pathway: succinate from succinyl-CoA (ligase route)
Step 1 of 1: succinate--CoA ligase (ADP-forming) (EC 6.2.1.5); succinate--CoA ligase (GDP-forming) (EC 6.2.1.4). Genes: sucC (GS4_14_00400, M0QHU2), sucD (GS4_14_00390, M0QID0)
  succinate + ATP + CoA = succinyl-CoA + ADP + phosphate [RHEA:17661]
  GTP + succinate + CoA = succinyl-CoA + GDP + phosphate [RHEA:22120]

Sub-pathway: fumarate from succinate (eukaryal route)
Step 1 of 1: succinate dehydrogenase (EC 1.3.5.1). Genes: sdhA (GS4_28_00710, M0QMM8)
  a quinone + succinate = fumarate + a quinol [RHEA:40523]

Sub-pathway: (S)-malate from fumarate
Step 1 of 1: fumarate hydratase (EC 4.2.1.2). Genes: fumC (GS4_35_00630, M0QRX8)
  (S)-malate = fumarate + H2O [RHEA:12460]

Sub-pathway: oxaloacetate from (S)-malate (quinone route)
Step 1 of 1: malate dehydrogenase (quinone) (EC 1.1.5.4). Genes: mqo (GS4_03_00710, M0QDD6), mqo (GS4_20_00230, M0QK83)
  (S)-malate + a quinone = a quinol + oxaloacetate [RHEA:46012]

Sub-pathway: isocitrate from oxaloacetate
Step 1 of 2: citrate synthase (unknown stereospecificity) (EC 2.3.3.16); citrate (Si)-synthase (EC 2.3.3.1). Genes: gltA (GS4_14_01130, M0QJ11), prpC (GS4_28_00360, M0QMJ0)
  oxaloacetate + acetyl-CoA + H2O = citrate + CoA + H(+) [RHEA:16845]
Step 2 of 2: aconitate hydratase (EC 4.2.1.3); 2-methylisocitrate dehydratase (EC 4.2.1.99). Genes: acn (GS4_18_00270, M0QJV5)
  citrate = D-threo-isocitrate [RHEA:10336]
  (2S,3R)-3-hydroxybutane-1,2,3-tricarboxylate = 2-methyl-cis-aconitate + H2O [RHEA:17941]

Not placed at a step:
Other members. Genes: GS4_14_01240 (M0QLL5)

Pathway: tricarboxylic acid cycle (carbohydrate metabolism) in Gordonia soli NBRC 108243.
